Valine, leucine and isoleucine degradation - Kangiella aquimarina
KEGG pathway kam00280
Organism: Kangiella aquimarina (Prokaryotes > Bacteria > other Gammaproteobacteria > Kangiella)
Projected from a reference pathway through KEGG orthologs, so not all of it need apply to this organism.
Only part of this genome's gene assignments is listed here.
Class: Metabolism > Amino acid metabolism

Leucine degradation, leucine => acetoacetate + acetyl-CoA (module M00036, partly present):
(1) L-Leucine <=> 4-Methyl-2-oxopentanoate. Reaction R01090.
(2) 4-Methyl-2-oxopentanoate + Enzyme N6-(lipoyl)lysine => [Dihydrolipoyllysine-residue (2-methylpropanoyl)transferase] S-(3-methylbutanoyl)dihydrolipoyllysine. 4-Methyl-2-oxopentanoate + Thiamin diphosphate <=> 3-Methyl-1-hydroxybutyl-ThPP + CO2 (R07601, EC 1.2.4.4). Catalysed by 2-oxoisovalerate dehydrogenase E1 component subunit alpha: pdhA (SR900_07270); 2-oxoisovalerate dehydrogenase E1 component subunit beta: SR900_07265; 2-oxoisovalerate dehydrogenase E1 component: SR900_05935. Then: 3-Methyl-1-hydroxybutyl-ThPP + Enzyme N6-(lipoyl)lysine <=> [Dihydrolipoyllysine-residue (2-methylpropanoyl)transferase] S-(3-methylbutanoyl)dihydrolipoyllysine + Thiamin diphosphate (R07602, EC 1.2.4.4). Catalysed by 2-oxoisovalerate dehydrogenase E1 component subunit alpha: pdhA; 2-oxoisovalerate dehydrogenase E1 component subunit beta: SR900_07265; 2-oxoisovalerate dehydrogenase E1 component: SR900_05935.
(3) [Dihydrolipoyllysine-residue (2-methylpropanoyl)transferase] S-(3-methylbutanoyl)dihydrolipoyllysine => 3-Methylbutanoyl-CoA + Enzyme N6-(dihydrolipoyl)lysine. 3-Methylbutanoyl-CoA + Enzyme N6-(dihydrolipoyl)lysine <=> CoA + [Dihydrolipoyllysine-residue (2-methylpropanoyl)transferase] S-(3-methylbutanoyl)dihydrolipoyllysine (R04097, EC 2.3.1.168). Catalysed by 2-oxoisovalerate dehydrogenase E2 component (dihydrolipoyl transacylase): SR900_07260.
(4) Enzyme N6-(dihydrolipoyl)lysine => Enzyme N6-(lipoyl)lysine. Enzyme N6-(dihydrolipoyl)lysine + NAD+ <=> Enzyme N6-(lipoyl)lysine + NADH + H+ (R07618, EC 1.8.1.4). Catalysed by dihydrolipoyl dehydrogenase: lpdA (SR900_11060).
(5) From the product of step 3: 3-Methylbutanoyl-CoA => 3-Methylcrotonyl-CoA. 3-Methylbutanoyl-CoA + FAD <=> 3-Methylcrotonyl-CoA + FADH2 (R04095, EC 1.3.8.4). Catalysed by isovaleryl-CoA dehydrogenase: SR900_09245.
(6) 3-Methylcrotonyl-CoA => 3-Methylglutaconyl-CoA. ATP + 3-Methylcrotonyl-CoA + HCO3- <=> ADP + Orthophosphate + 3-Methylglutaconyl-CoA (R04138, EC 6.4.1.4). Catalysed by 3-methylcrotonyl-CoA carboxylase alpha subunit: SR900_09270; 3-methylcrotonyl-CoA carboxylase beta subunit: SR900_09260.
(7) 3-Methylglutaconyl-CoA <=> (S)-3-Hydroxy-3-methylglutaryl-CoA. (S)-3-Hydroxy-3-methylglutaryl-CoA <=> 3-Methylglutaconyl-CoA + H2O (R02085, EC 4.2.1.18). Catalysed by methylglutaconyl-CoA hydratase: SR900_09265.
(8) (S)-3-Hydroxy-3-methylglutaryl-CoA => Acetoacetate. (S)-3-Hydroxy-3-methylglutaryl-CoA <=> Acetyl-CoA + Acetoacetate (R01360, EC 4.1.3.4). Catalysed by hydroxymethylglutaryl-CoA lyase: SR900_09275.

Further reactions:
* L-Leucine <=> 4-Methyl-2-oxopentanoate. L-Leucine + H2O + NAD+ <=> 4-Methyl-2-oxopentanoate + Ammonia + NADH + H+ (R01088, EC 1.4.1.9). Catalysed by leucine dehydrogenase: SR900_08875.
* 3-Methyl-2-oxobutanoic acid + Thiamin diphosphate => 2-Methyl-1-hydroxypropyl-ThPP. 3-Methyl-2-oxobutanoic acid + Thiamin diphosphate <=> 2-Methyl-1-hydroxypropyl-ThPP + CO2 (R07599, EC 1.2.4.4). Catalysed by 2-oxoisovalerate dehydrogenase E1 component subunit alpha: pdhA; 2-oxoisovalerate dehydrogenase E1 component subunit beta: SR900_07265; 2-oxoisovalerate dehydrogenase E1 component: SR900_05935.
* 2-Methyl-1-hydroxypropyl-ThPP + Enzyme N6-(lipoyl)lysine <=> [Dihydrolipoyllysine-residue (2-methylpropanoyl)transferase] S-(2-methylpropanoyl)dihydrolipoyllysine + Thiamin diphosphate (R07600, EC 1.2.4.4). Catalysed by 2-oxoisovalerate dehydrogenase E1 component subunit alpha: pdhA; 2-oxoisovalerate dehydrogenase E1 component subunit beta: SR900_07265; 2-oxoisovalerate dehydrogenase E1 component: SR900_05935.
* (S)-3-Methyl-2-oxopentanoic acid + Thiamin diphosphate => 2-Methyl-1-hydroxybutyl-ThPP. (S)-3-Methyl-2-oxopentanoic acid + Thiamin diphosphate <=> 2-Methyl-1-hydroxybutyl-ThPP + CO2 (R07603, EC 1.2.4.4). Catalysed by 2-oxoisovalerate dehydrogenase E1 component subunit alpha: pdhA; 2-oxoisovalerate dehydrogenase E1 component subunit beta: SR900_07265; 2-oxoisovalerate dehydrogenase E1 component: SR900_05935.
* Enzyme N6-(lipoyl)lysine + 2-Methyl-1-hydroxybutyl-ThPP => [Dihydrolipoyllysine-residue (2-methylpropanoyl)transferase] S-(2-methylbutanoyl)dihydrolipoyllysine + Thiamin diphosphate. 2-Methyl-1-hydroxybutyl-ThPP + Enzyme N6-(lipoyl)lysine <=> [Dihydrolipoyllysine-residue (2-methylpropanoyl)transferase] S-(2-methylbutanoyl)dihydrolipoyllysine + Thiamin diphosphate (R07604, EC 1.2.4.4). Catalysed by 2-oxoisovalerate dehydrogenase E1 component subunit alpha: pdhA; 2-oxoisovalerate dehydrogenase E1 component subunit beta: SR900_07265; 2-oxoisovalerate dehydrogenase E1 component: SR900_05935.
* [Dihydrolipoyllysine-residue (2-methylpropanoyl)transferase] S-(2-methylbutanoyl)dihydrolipoyllysine => (S)-2-Methylbutanoyl-CoA + Enzyme N6-(dihydrolipoyl)lysine. (S)-2-Methylbutanoyl-CoA + Enzyme N6-(dihydrolipoyl)lysine <=> CoA + [Dihydrolipoyllysine-residue (2-methylpropanoyl)transferase] S-(2-methylbutanoyl)dihydrolipoyllysine (R03174, EC 2.3.1.168). Catalysed by 2-oxoisovalerate dehydrogenase E2 component (dihydrolipoyl transacylase): SR900_07260.
* (S)-2-Methylbutanoyl-CoA => 2-Methylbut-2-enoyl-CoA. (S)-2-Methylbutanoyl-CoA + Acceptor <=> 2-Methylbut-2-enoyl-CoA + Reduced acceptor (R03172, EC 1.3.8.1). Catalysed by butyryl-CoA dehydrogenase: SR900_09255.
* 2-Methylbut-2-enoyl-CoA => (2S,3S)-3-Hydroxy-2-methylbutanoyl-CoA. (2S,3S)-3-Hydroxy-2-methylbutanoyl-CoA <=> 2-Methylbut-2-enoyl-CoA + H2O (R04204, EC 4.2.1.17). Catalysed by 3-hydroxyacyl-CoA dehydrogenase / enoyl-CoA hydratase / 3-hydroxybutyryl-CoA epimerase: fadJ (SR900_04960); 3-hydroxyacyl-CoA dehydrogenase / enoyl-CoA hydratase / 3-hydroxybutyryl-CoA epimerase / enoyl-CoA isomerase: fadB (SR900_01750).
* (2S,3S)-3-Hydroxy-2-methylbutanoyl-CoA <=> 2-Methylacetoacetyl-CoA. (2S,3S)-3-Hydroxy-2-methylbutanoyl-CoA + NAD+ <=> 2-Methylacetoacetyl-CoA + NADH + H+ (R04203, EC 1.1.1.35). Catalysed by 3-hydroxyacyl-CoA dehydrogenase / enoyl-CoA hydratase / 3-hydroxybutyryl-CoA epimerase: fadJ; 3-hydroxyacyl-CoA dehydrogenase / enoyl-CoA hydratase / 3-hydroxybutyryl-CoA epimerase / enoyl-CoA isomerase: fadB.
* 2-Methylacetoacetyl-CoA => Propanoyl-CoA + Acetyl-CoA. Propanoyl-CoA + Acetyl-CoA <=> CoA + 2-Methylacetoacetyl-CoA (R00927, EC 2.3.1.16). Catalysed by acetyl-CoA acyltransferase: fadA (SR900_01745), fadI (SR900_04955).
* Acetyl-CoA <=> Acetoacetyl-CoA. 2 Acetyl-CoA <=> CoA + Acetoacetyl-CoA (R00238, EC 2.3.1.16, 2.3.1.9). Catalysed by acetyl-CoA C-acetyltransferase: SR900_09250; acetyl-CoA acyltransferase: fadA, fadI.
* [Dihydrolipoyllysine-residue (2-methylpropanoyl)transferase] S-(2-methylpropanoyl)dihydrolipoyllysine => 2-Methylpropanoyl-CoA + Enzyme N6-(dihydrolipoyl)lysine. 2-Methylpropanoyl-CoA + Enzyme N6-(dihydrolipoyl)lysine <=> CoA + [Dihydrolipoyllysine-residue (2-methylpropanoyl)transferase] S-(2-methylpropanoyl)dihydrolipoyllysine (R02662, EC 2.3.1.168). Catalysed by 2-oxoisovalerate dehydrogenase E2 component (dihydrolipoyl transacylase): SR900_07260.
* 2-Methylpropanoyl-CoA => 2-Methylprop-2-enoyl-CoA. 2-Methylpropanoyl-CoA + Acceptor <=> 2-Methylprop-2-enoyl-CoA + Reduced acceptor (R02661, EC 1.3.8.1). Catalysed by butyryl-CoA dehydrogenase: SR900_09255.
* 2-Methylprop-2-enoyl-CoA => (S)-3-Hydroxyisobutyryl-CoA. 2-Methylprop-2-enoyl-CoA + H2O <=> (S)-3-Hydroxyisobutyryl-CoA (R04224, EC 4.2.1.17). Catalysed by 3-hydroxyacyl-CoA dehydrogenase / enoyl-CoA hydratase / 3-hydroxybutyryl-CoA epimerase: fadJ; 3-hydroxyacyl-CoA dehydrogenase / enoyl-CoA hydratase / 3-hydroxybutyryl-CoA epimerase / enoyl-CoA isomerase: fadB.
* 3-Methylcrotonyl-CoA <=> 3-Hydroxyisovaleryl-CoA. 3-Hydroxyisovaleryl-CoA <=> 3-Methylcrotonyl-CoA + H2O (R04137, EC 4.2.1.17). Catalysed by 3-hydroxyacyl-CoA dehydrogenase / enoyl-CoA hydratase / 3-hydroxybutyryl-CoA epimerase: fadJ; 3-hydroxyacyl-CoA dehydrogenase / enoyl-CoA hydratase / 3-hydroxybutyryl-CoA epimerase / enoyl-CoA isomerase: fadB.
* Acetoacetate <=> Acetoacetyl-CoA. Succinyl-CoA + Acetoacetate <=> Succinate + Acetoacetyl-CoA (R00410, EC 2.8.3.5). Catalysed by 3-oxoacid CoA-transferase subunit A: SR900_09280; 3-oxoacid CoA-transferase subunit B: SR900_09285.
* L-Valine <=> 3-Methyl-2-oxobutanoic acid. L-Valine + H2O + NAD+ <=> 3-Methyl-2-oxobutanoic acid + Ammonia + NADH + H+ (R01434, EC 1.4.1.9). Catalysed by leucine dehydrogenase: SR900_08875.
